Polycyclic aromatic hydrocarbon degradation - Novosphingobium decolorationis
KEGG pathway ndr00624
Organism: Novosphingobium decolorationis (Prokaryotes > Bacteria > Alphaproteobacteria > Novosphingobium)
Derived from the reference map by orthology, which does not show that the pathway is active here.
Only part of this genome's gene assignments is listed here.
Class: Metabolism > Xenobiotics biodegradation and metabolism

Phthalate degradation, phthalate => protocatechuate (module M00623, partly present)
1. Phthalate => cis-4,5-Dihydroxycyclohexa-1(6),2-diene-1,2-dicarboxylate. Phthalate + Oxygen + NADH + H+ <=> cis-4,5-Dihydroxycyclohexa-1(6),2-diene-1,2-dicarboxylate + NAD+ (R03630, EC 1.14.12.7). Catalysed by phthalate 4,5-dioxygenase: HT578_08880.
2. cis-4,5-Dihydroxycyclohexa-1(6),2-diene-1,2-dicarboxylate => 4,5-Dihydroxyphthalate. cis-4,5-Dihydroxycyclohexa-1(6),2-diene-1,2-dicarboxylate + NAD+ <=> 4,5-Dihydroxyphthalate + NADH + H+ (R05275, EC 1.3.1.64). Catalysed by phthalate 4,5-cis-dihydrodiol dehydrogenase: HT578_08885.
3. 4,5-Dihydroxyphthalate => 3,4-Dihydroxybenzoate. 4,5-Dihydroxyphthalate <=> 3,4-Dihydroxybenzoate + CO2 (R01635, EC 4.1.1.55). Catalysed by 4,5-dihydroxyphthalate decarboxylase: HT578_08890.

Further reactions
  3,4-Dihydroxybenzoate => 4-Carboxy-2-hydroxymuconate semialdehyde. 3,4-Dihydroxybenzoate + Oxygen <=> 4-Carboxy-2-hydroxymuconate semialdehyde (R01632, EC 1.13.11.8). Catalysed by protocatechuate 4,5-dioxygenase, alpha chain: ligA (HT578_07800), ligA (HT578_08940), HT578_09430, ligA (HT578_09605); protocatechuate 4,5-dioxygenase, beta chain: HT578_07805, HT578_08935, HT578_09425, HT578_09610.
  4-Hydroxyphthalate => 3-Hydroxybenzoate. 4-Hydroxyphthalate <=> 3-Hydroxybenzoate + CO2 (R05375, EC 4.1.1.55). Catalysed by 4,5-dihydroxyphthalate decarboxylase: HT578_08890.
